# Cell wall organisation > hemicellulose > xyloglucan

Organism: Salvia bowleyana
Source: MapMan bin assignment (PLAZA 5.0)

Cell wall organisation > hemicellulose > xyloglucan > biosynthesis (16):
SalBow1G1654, SalBow2G0152, SalBow2G1834, SalBow4G0824, SalBow4G2273, SalBow4G2338, SalBow5G3441, SalBow5G3480, SalBow5G3487, SalBow6G1795, SalBow6G2353, SalBow6G3339, SalBow6G5920, SalBow6G7007, SalBow7G1309, SalBow7G3474

Cell wall organisation > hemicellulose > xyloglucan > modification and degradation (17):
- SalBow3G4204
- SalBow3G2114
- SalBow8G2263
- SalBow8G3041
- SalBow3G1912
- SalBow8G5264
- SalBow4G3254
- SalBow8G0212
- SalBow8G5202
- SalBow3G3591
- SalBow3G2630
- SalBow6G6056
- SalBow5G0032
- SalBow8G0532
- SalBow8G3395
- SalBow8G2849
- SalBow8G3584

Identifier: 21.2.1
Parent bin: Cell wall organisation > hemicellulose
Child terms with annotated genes: Cell wall organisation > hemicellulose > xyloglucan > biosynthesis (16); Cell wall organisation > hemicellulose > xyloglucan > modification and degradation (17)
